Menaquinone biosynthesis in Nocardia ninae NBRC 108245

Class: Quinol/quinone metabolism. Proteins placed by automatic annotation (unreviewed entries).

Sub-pathway: menaquinol from 1,4-dihydroxy-2-naphthoate
Step 1 of 2: 1,4-dihydroxy-2-naphthoate polyprenyltransferase (EC 2.5.1.74). Genes: menA (NN4_61800, A0A511MMH1)
  an all-trans-polyprenyl diphosphate + 1,4-dihydroxy-2-naphthoate + H(+) = a 2-demethylmenaquinol + CO2 + diphosphate [RHEA:26478]
Step 2 of 2: demethylmenaquinone methyltransferase (EC 2.1.1.163). Genes: menG (NN4_61990, A0A511MM25)
  a 2-demethylmenaquinol + S-adenosyl-L-methionine = a menaquinol + S-adenosyl-L-homocysteine + H(+) [RHEA:42640]

Not placed at a step:
Member: o-succinylbenzoate synthase (EC 4.2.1.113). Genes: menC (NN4_75090, A0A511MR05)
  (1R,6R)-6-hydroxy-2-succinyl-cyclohexa-2,4-diene-1-carboxylate = 2-succinylbenzoate + H2O [RHEA:10196]
Member: 2-succinyl-5-enolpyruvyl-6-hydroxy-3-cyclohexene-1-carboxylic-acid synthase (EC 2.2.1.9). Genes: menD (NN4_61920, A0A511MM26)
  isochorismate + 2-oxoglutarate + H(+) = 5-enolpyruvoyl-6-hydroxy-2-succinyl-cyclohex-3-ene-1-carboxylate + CO2 [RHEA:25593]
Member: 1,4-dihydroxy-2-naphthoyl-CoA synthase (EC 4.1.3.36). Genes: menB (NN4_61890, A0A511MM11)
  2-succinylbenzoyl-CoA + H(+) = 1,4-dihydroxy-2-naphthoyl-CoA + H2O [RHEA:26562]
